# Phenylalanine metabolism - Muribaculum intestinale
KEGG pathway pary00360
Organism: Muribaculum intestinale (Prokaryotes > Bacteria > Bacteroidota > Muribaculum)
Derived from the reference map by orthology, which does not show that the pathway is active here.
Class: Metabolism > Amino acid metabolism

Reactions:
  Phenylpyruvate <=> L-Phenylalanine. L-Phenylalanine + 2-Oxoglutarate <=> Phenylpyruvate + L-Glutamate (R00694, EC 2.6.1.1, 2.6.1.9). Catalysed by aspartate aminotransferase: A4V02_04875, A4V02_06575; histidinol-phosphate aminotransferase: A4V02_03365.
